Organism: Allochromatium vinosum DSM 180. Proteins placed by automatic annotation (unreviewed entries).

Sub-pathway: glutaryl-CoA from L-lysine
Step 6 of 6: dihydrolipoyllysine-residue succinyltransferase (EC 2.3.1.61). Genes: Alvin_0292 (D3RMJ7)
  N(6)-[(R)-dihydrolipoyl]-L-lysyl-[protein] + succinyl-CoA = N(6)-[(R)-S(8)-succinyldihydrolipoyl]-L-lysyl-[protein] + CoA [RHEA:15213]

Pathway: L-lysine degradation via saccharopine pathway (amino-acid degradation) in Allochromatium vinosum DSM 180.
